Polypeptide chain elongation in Roseimaritima ulvae

Class: Protein biosynthesis. Proteins placed by automatic annotation (unreviewed entries).

Other members. Genes: efp (UC8_39710, A0A5B9R6L1)
